Organism: Chara braunii
Source: MapMan bin assignment (PLAZA 5.0)

Component (1):
CBR_g20300

Component Metaxin (1):
CBR_g39348

MapMan bin: Protein translocation > mitochondrion > outer mitochondrion membrane SAM insertion system
Identifier: 23.2.2
Parent bin: Protein translocation > mitochondrion
Child terms with annotated genes: Protein translocation > mitochondrion > outer mitochondrion membrane SAM insertion system > component SAM/Tob55 (1); Protein translocation > mitochondrion > outer mitochondrion membrane SAM insertion system > component Metaxin (1)
